MapMan bin: Protein translocation > endoplasmic reticulum > co-translational insertion system > SRP (signal recognition particle) complex > component SRP14
Species: Prasinoderma coloniale
Database: MapMan bin assignment (PLAZA 5.0)
Identifier: 23.3.1.1.4
Parent bin: Protein translocation > endoplasmic reticulum > co-translational insertion system > SRP (signal recognition particle) complex

Genes assigned to this bin (1):
- PRCOL_00005629
